Pentose and glucuronate interconversion in Hoylesella oralis ATCC 33269

Class: Carbohydrate metabolism. Proteins placed by automatic annotation (unreviewed entries).

Member: glucuronate isomerase (EC 5.3.1.12). Genes: uxaC (HMPREF0663_12099, E7RS31), HMPREF0663_12100 (E7RS32)
  D-glucuronate = D-fructuronate [RHEA:13049]
